Organism: Mesorhizobium zhangyense. Proteins placed by automatic annotation (unreviewed entries).

Other members. Genes: G6N74_00210 (A0A7C9R3T9), acpP (G6N74_06655, A0A7C9R5Z9)

Pathway: KDO(2)-lipid A biosynthesis (glycolipid biosynthesis) in Mesorhizobium zhangyense.
